Organism: Algoriphagus kandeliae. Proteins placed by automatic annotation (unreviewed entries).

Sub-pathway: L-homocysteine from S-adenosyl-L-homocysteine
Step 1 of 1: adenosylhomocysteinase (EC 3.13.2.1). Genes: ahcY (E4S40_10345, A0A4Y9QTZ3)
  S-adenosyl-L-homocysteine + H2O = L-homocysteine + adenosine [RHEA:21708]

Pathway: L-homocysteine biosynthesis (amino-acid biosynthesis) in Algoriphagus kandeliae.
